Dimethylallyl diphosphate biosynthesis in Crateriforma conspicua

Class: Isoprenoid biosynthesis. Proteins placed by automatic annotation (unreviewed entries).

Sub-pathway: dimethylallyl diphosphate from (2E)-4-hydroxy-3-methylbutenyl diphosphate
Step 1 of 1: 4-hydroxy-3-methylbut-2-enyl diphosphate reductase (EC 1.17.7.4). Genes: ispH (Pan14r_31390, A0A5C5Y8Q5)
  dimethylallyl diphosphate + 2 oxidized [2Fe-2S]-[ferredoxin] + H2O = (2E)-4-hydroxy-3-methylbut-2-enyl diphosphate + 2 reduced [2Fe-2S]-[ferredoxin] + 2 H(+) [RHEA:24825]
  isopentenyl diphosphate + 2 oxidized [2Fe-2S]-[ferredoxin] + H2O = (2E)-4-hydroxy-3-methylbut-2-enyl diphosphate + 2 reduced [2Fe-2S]-[ferredoxin] + 2 H(+) [RHEA:24488]
